tRNA modification in Wujia chipingensis NSJ-4

Genome GCF_014337155.1 (Clostridia); 38 of 67 orthologous groups present.

- DusA, tRNA-dihydrouridine synthase (COG0042; EC 1.3.1.91): H9Q76_RS04280 (WP_021984180.1, 311 aa), H9Q76_RS05005 (WP_249321884.1, 320 aa)
  (1) 5,6-dihydrouridine(20) in tRNA + NADP(+) = uridine(20) in tRNA + NADPH + H(+). (2) 5,6-dihydrouridine(20) in tRNA + NAD(+) = uridine(20) in tRNA + NADH + H(+)
- MiaA, tRNA A37 N6-isopentenylltransferase MiaA (COG0324; EC 2.5.1.75): H9Q76_RS06770 (WP_021985498.1, 318 aa)
  adenosine(37) in tRNA + dimethylallyl diphosphate = N(6)-dimethylallyladenosine(37) in tRNA + diphosphate
- MiaB, tRNA A37 methylthiotransferase MiaB (COG0621; EC 2.8.4.3): H9Q76_RS04805 (WP_196020119.1, 440 aa), H9Q76_RS06145 (WP_249321840.1, 451 aa), H9Q76_RS06785 (WP_249321867.1, 484 aa)
  N(6)-dimethylallyladenosine(37) in tRNA + (sulfur carrier)-SH + AH2 + 2 S-adenosyl-L-methionine = 2-methylsulfanyl-N(6)-dimethylallyladenosine(37) in tRNA + (sulfur carrier)-H + 5'-deoxyadenosine + L-methionine + A + S-adenosyl-L-homocysteine + 2 H(+)
- TsaB, tRNA A37 threonylcarbamoyladenosine modification protein TsaB (COG1214): H9Q76_RS01735 (WP_249321434.1, 238 aa)
- TsaC, tRNA A37 threonylcarbamoyladenosine synthetase subunit TsaC/SUA5/YrdC (COG0009; EC 2.7.7.87): H9Q76_RS13205 (WP_021984536.1, 379 aa)
  L-threonine + hydrogencarbonate + ATP = L-threonylcarbamoyladenylate + diphosphate + H2O
- TsaD, tRNA A37 threonylcarbamoyltransferase TsaD (COG0533; EC 2.3.1.234): H9Q76_RS01755 (WP_249321437.1, 339 aa)
  L-threonylcarbamoyladenylate + adenosine(37) in tRNA = N(6)-L-threonylcarbamoyladenosine(37) in tRNA + AMP + H(+)
- TsaE, tRNA A37 threonylcarbamoyladenosine biosynthesis protein TsaE (COG0802): H9Q76_RS01730 (WP_196021443.1, 149 aa)
- TcdA, tRNA A37 threonylcarbamoyladenosine dehydratase (COG1179): H9Q76_RS03005 (WP_118734820.1, 261 aa)
- Trm11, tRNA G10 N-methylase Trm11 (COG1041; EC 2.1.1.214): H9Q76_RS02160 (WP_118546152.1, 484 aa)
  guanosine(10) in tRNA + S-adenosyl-L-methionine = N(2)-methylguanosine(10) in tRNA + S-adenosyl-L-homocysteine + H(+)
- TrmB, tRNA G46 N7-methylase TrmB (COG0220; EC 2.1.1.33): H9Q76_RS00300 (WP_118545548.1, 215 aa)
  guanosine(46) in tRNA + S-adenosyl-L-methionine = N(7)-methylguanosine(46) in tRNA + S-adenosyl-L-homocysteine
- TrmD, tRNA G37 N-methylase TrmD (COG0336; EC 2.1.1.228): H9Q76_RS08465 (WP_249320935.1, 274 aa)
  guanosine(37) in tRNA + S-adenosyl-L-methionine = N(1)-methylguanosine(37) in tRNA + S-adenosyl-L-homocysteine + H(+)
- MnmA, tRNA U34 2-thiouridine synthase MnmA/TrmU, contains the PP-loop ATPase domain (COG0482; EC 2.8.1.13): H9Q76_RS13075 (WP_117780386.1, 363 aa)
  S-sulfanyl-L-cysteinyl-[protein] + uridine(34) in tRNA + AH2 + ATP = 2-thiouridine(34) in tRNA + L-cysteinyl-[protein] + A + AMP + diphosphate + H(+)
- MnmE, tRNA U34 5-carboxymethylaminomethyl modifying GTPase MnmE/TrmE (COG0486): H9Q76_RS00380 (WP_249321874.1, 458 aa)
- MnmG, tRNA U34 5-carboxymethylaminomethyl modifying enzyme MnmG/GidA (COG0445): H9Q76_RS00375 (WP_021984214.1, 652 aa)
- PcnB, tRNA nucleotidyltransferase/poly(A) polymerase (COG0617; EC 2.7.7.72): H9Q76_RS13320 (WP_118374601.1, 461 aa)
  a tRNA precursor + 2 CTP + ATP = a tRNA with a 3' CCA end + 3 diphosphate
- QueA, S-adenosylmethionine:tRNA-ribosyltransferase-isomerase (queuine synthetase) (COG0809; EC 2.4.99.17): H9Q76_RS11645 (WP_118546298.1, 341 aa)
  7-aminomethyl-7-carbaguanosine(34) in tRNA + S-adenosyl-L-methionine = epoxyqueuosine(34) in tRNA + adenine + L-methionine + 2 H(+)
- QueC, 7-cyano-7-deazaguanine synthase (queuosine biosynthesis) (COG0603; EC 6.3.4.20): H9Q76_RS04315 (WP_021984187.1, 221 aa)
  7-carboxy-7-carbaguanine + NH4(+) + 2 ATP = 7-cyano-7-carbaguanine + 2 AMP + 2 diphosphate + 2 H(+)
- QueD, 6-pyruvoyl-tetrahydropterin synthase (COG0720; EC 4.1.2.50): H9Q76_RS04300 (WP_021984184.1, 139 aa)
  7,8-dihydroneopterin 3'-triphosphate + H2O = 6-carboxy-5,6,7,8-tetrahydropterin + triphosphate + acetaldehyde + 2 H(+)
- QueE, 7-carboxy-7-deazaguanine synthase NrdG/QueE (COG0602; EC:4.3.99.3): H9Q76_RS04305 (WP_021984185.1, 222 aa), H9Q76_RS11760 (WP_117780105.1, 176 aa)
  6-carboxy-5,6,7,8-tetrahydropterin + H(+) = 7-carboxy-7-carbaguanine + NH4(+)
- QueFC, NADPH-dependent 7-cyano-7-deazaguanine reductase QueF, C-terminal domain (COG0780; EC 1.7.1.13): H9Q76_RS04830 (WP_021984980.1, 164 aa)
  7-aminomethyl-7-carbaguanine + 2 NADP(+) = 7-cyano-7-carbaguanine + 2 NADPH + 3 H(+)
- SpoU, tRNA G18 (ribose-2'-O)-methylase SpoU (COG0566; EC 2.1.1.34): H9Q76_RS04250 (WP_021984173.1, 261 aa), H9Q76_RS05510 (WP_249321806.1, 257 aa), H9Q76_RS07980 (WP_249320906.1, 273 aa)
  guanosine(18) in tRNA + S-adenosyl-L-methionine = 2'-O-methylguanosine(18) in tRNA + S-adenosyl-L-homocysteine + H(+)
- TadA, tRNA(Arg) A34 adenosine deaminase TadA (COG0590; EC 3.5.4.33): H9Q76_RS00095 (WP_021984024.1, 167 aa)
  adenosine(34) in tRNA + H2O + H(+) = inosine(34) in tRNA + NH4(+)
- RluF, tRNA(Tyr)-35 pseudouridylate synthase RluF (COG1187): H9Q76_RS03995 (WP_021984145.1, 241 aa), H9Q76_RS07165 (WP_249320878.1, 236 aa)
- Tgt, Queuine/archaeosine tRNA-ribosyltransferase (COG0343; EC 2.4.2.29): H9Q76_RS09730 (WP_118670517.1, 377 aa)
  7-aminomethyl-7-carbaguanine + guanosine(34) in tRNA = 7-aminomethyl-7-carbaguanosine(34) in tRNA + guanine
- TilS, tRNA(Ile)-lysidine synthase TilS/MesJ or tRNA-C32 2-thiocytidine synthase TtcA (COG0037; EC 6.3.4.19;EC 2.8.1.-): H9Q76_RS02440 (WP_118374436.1, 259 aa), H9Q76_RS08405 (WP_021985162.1, 380 aa), H9Q76_RS12580 (WP_249321252.1, 472 aa)
  cytidine(34) in tRNA(Ile2) + L-lysine + ATP = lysidine(34) in tRNA(Ile2) + AMP + diphosphate + H(+)
- TmcAL, tRNA(Met) C34-N4-acetylcytidine synthase TmcAL (COG1323; EC 6.3.4.-): H9Q76_RS05790 (WP_249321818.1, 411 aa)
- Trm4, tRNA-C34 or C48 C5-methylase Trm4/Trm9 (COG0144; EC:2.1.1.229;EC 2.1.1.-): H9Q76_RS06830 (WP_249321871.1, 459 aa), H9Q76_RS08800 (WP_249320958.1, 436 aa)
  5-(carboxymethyl)uridine(34) in tRNA + S-adenosyl-L-methionine = 5-(2-methoxy-2-oxoethyl)uridine(34) in tRNA + S-adenosyl-L-homocysteine
- TrmA, tRNA/tmRNA/rRNA uracil-C5-methylase, TrmA/RlmC/RlmD family (COG2265; EC 2.1.1.35;EC 2.1.1.189;EC 2.1.1.190): H9Q76_RS00025 (WP_249321331.1, 566 aa), H9Q76_RS08285 (WP_249321892.1, 447 aa), H9Q76_RS13585 (WP_249321319.1, 500 aa)
  uridine(54) in tRNA + S-adenosyl-L-methionine = 5-methyluridine(54) in tRNA + S-adenosyl-L-homocysteine + H(+); uridine(747) in 23S rRNA + S-adenosyl-L-methionine = 5-methyluridine(747) in 23S rRNA + S-adenosyl-L-homocysteine + H(+); uridine(1939) in 23S rRNA + S-adenosyl-L-methionine = 5-methyluridine(1939) in 23S rRNA + S-adenosyl-L-homocysteine + H(+)
- Dcm, tRNA-C38 C5-methylase DNMT2/TRDMT1 (COG0270; EC 2.1.1.204): H9Q76_RS02165 (WP_118546150.1, 365 aa), H9Q76_RS12220 (WP_243003552.1, 419 aa), H9Q76_RS12230 (WP_118017675.1, 443 aa)
  cytidine(38) in tRNA + S-adenosyl-L-methionine = 5-methylcytidine(38) in tRNA + S-adenosyl-L-homocysteine + H(+)
- CmoM, tRNA-U34 5-carboxymethoxyuridine methylase CmoM (COG2227; EC:2.1.1.-): H9Q76_RS09185 (WP_021985820.1, 266 aa)
- TapT, tRNA-U47 aminocarboxypropyltransferase TapT (COG1187; EC:2.5.1.25): H9Q76_RS03995 (WP_021984145.1, 241 aa), H9Q76_RS07165 (WP_249320878.1, 236 aa)
  a uridine in tRNA + S-adenosyl-L-methionine = a 3-[(3S)-3-amino-3-carboxypropyl]uridine in tRNA + S-methyl-5'-thioadenosine + H(+)
- TrmK, tRNA-A22 N1-methylase (COG2384; EC 2.1.1.217): H9Q76_RS03380 (WP_249321613.1, 254 aa)
  adenosine(22) in tRNA + S-adenosyl-L-methionine = N(1)-methyladenosine(22) in tRNA + S-adenosyl-L-homocysteine + H(+)
- TrmL, tRNA(Leu) C34 or U34 (ribose-2'-O)-methylase TrmL, contains SPOUT domain (COG0219; EC 2.1.1.207): H9Q76_RS01345 (WP_021984761.1, 163 aa)
  (1) cytidine(34) in tRNA + S-adenosyl-L-methionine = 2'-O-methylcytidine(34) in tRNA + S-adenosyl-L-homocysteine + H(+). (2) 5-carboxymethylaminomethyluridine(34) in tRNA(Leu) + S-adenosyl-L-methionine = 5-carboxymethylaminomethyl-2'-O-methyluridine(34) in tRNA(Leu) + S-adenosyl-L-homocysteine + H(+)
- TrmN6, tRNA1(Val) A37 N6-methylase TrmN6 (COG4123; EC 2.1.1.223): H9Q76_RS01305 (WP_021984770.1, 252 aa)
  adenosine(37) in tRNA1(Val) + S-adenosyl-L-methionine = N(6)-methyladenosine(37) in tRNA1(Val) + S-adenosyl-L-homocysteine + H(+)
- TrmR, tRNA 5-hydroxyU34 O-methylase TrmR/YrrM (COG4122; EC 2.1.1.-): H9Q76_RS08665 (WP_249320949.1, 222 aa)
- Trm14, tRNA-G6 N2-methylase Trm14 (COG0116; EC 2.1.1.256): H9Q76_RS00045 (WP_249321333.1, 387 aa)
  guanosine(6) in tRNA + S-adenosyl-L-methionine = N(2)-methylguanosine(6) in tRNA + S-adenosyl-L-homocysteine + H(+)
- TruA, tRNA-U38,U39,U40 pseudouridine synthase TruA (COG0101; EC 5.4.99.12): H9Q76_RS02120 (WP_118374267.1, 245 aa), H9Q76_RS08055 (WP_249320913.1, 254 aa)
  uridine(38/39/40) in tRNA = pseudouridine(38/39/40) in tRNA
- TruB, tRNA-U55 pseudouridine synthase TruB (COG0130; EC 5.4.99.25): H9Q76_RS07190 (WP_195540654.1, 301 aa)
  uridine(55) in tRNA = pseudouridine(55) in tRNA
Not found in this genome: MiaE (COG4445), Bud32 (COG3642), Pcc1 (COG2892), MnmC (COG4121), QueG (COG1600), CCA1 (COG1746), Cgi121 (COG1617), Gcd14 (COG2519), Pus10 (COG1258), SEN2 (COG1676), SelU (COG2603), Tan1 (COG1818), Thg1 (COG4021), TiaS (COG1571), TmcA (COG1444), Trl1 (COG5324), Trm5 (COG2520), Trm7 (COG0293), TrmFO (COG1206), TrmJ (COG0565), CmoB (COG0500), TrmO (COG1720), TrmY (COG1901), Trm1 (COG1867), Trm10 (COG2419), TruD (COG0585), Tyw1 (COG0731), Tyw3 (COG1590),  (COG2117)
